Organism: Isoalcanivorax pacificus W11-5, genome GCF_000299335.2 (Gammaproteobacteria); 4 of 8 orthologous groups of one pathway present.

- Rpe, Ribulose-5-phosphate 3-epimerase (COG0036; EC 5.1.3.1): S7S_RS14970 (WP_008733686.1, 235 aa)
- RpiA, Ribose 5-phosphate isomerase A (COG0120; EC 5.3.1.6): S7S_RS00930 (WP_008740126.1, 217 aa)
- TktA, Transketolase (COG0021; EC 2.2.1.1): S7S_RS00850 (WP_008740108.1, 670 aa)
- TalB, Transaldolase (COG0176; EC 2.2.1.2): S7S_RS07915 (WP_008735801.1, 315 aa)
Not found in this genome: Zwf (COG0364), Pgl (COG0363), Gnd (COG0362), RpiB (COG0698)

Pathway or system: Pentose phosphate pathway.
